Polypeptide chain elongation in Cryobacterium gelidum

Class: Protein biosynthesis. Proteins placed by automatic annotation (unreviewed entries).

Other members. Genes: efp (E3T50_00010, A0A4R9B221)
